Riboflavin/FAD biosynthesis in Stenotrophomonas maltophilia K279a

Genome GCF_000072485.1 (Gammaproteobacteria); 7 of 12 orthologous groups present.

- ribA, GTP cyclohydrolase II (COG0807; EC 3.5.4.25): SMLT_RS03465 (WP_012479137.1, 366 aa), SMLT_RS19835 (WP_012481360.1, 378 aa)
  GTP + 4 H2O = 2,5-diamino-6-hydroxy-4-(5-phosphoribosylamino)-pyrimidine + formate + 2 phosphate + 3 H(+)
- RibD1, Diaminohydroxyphosphoribosylaminopyrimidine deaminase (COG0117; EC 3.5.4.26): SMLT_RS03440 (WP_012479132.1, 361 aa)
  2,5-diamino-6-hydroxy-4-(5-phosphoribosylamino)-pyrimidine + H2O + H(+) = 5-amino-6-(5-phospho-D-ribosylamino)uracil + NH4(+)
- RibD2, 5-amino-6-(5-phosphoribosylamino)uracil reductase (COG1985; EC 1.1.1.193): SMLT_RS03440 (WP_012479132.1, 361 aa)
  5-amino-6-(5-phospho-D-ribitylamino)uracil + NADP(+) = 5-amino-6-(5-phospho-D-ribosylamino)uracil + NADPH + H(+)
- RibB, 3,4-dihydroxy-2-butanone 4-phosphate synthase (COG0108; EC 4.1.99.12): SMLT_RS03465 (WP_012479137.1, 366 aa)
  D-ribulose 5-phosphate = (2S)-2-hydroxy-3-oxobutyl phosphate + formate + H(+)
- RibE, 6,7-dimethyl-8-ribityllumazine synthase (COG0054; EC 2.5.1.78): SMLT_RS03470 (WP_012479138.1, 155 aa)
  (2S)-2-hydroxy-3-oxobutyl phosphate + 5-amino-6-(D-ribitylamino)uracil = 6,7-dimethyl-8-(1-D-ribityl)lumazine + phosphate + 2 H2O + H(+)
- RibC, Riboflavin synthase (COG0307; EC 2.5.1.9): SMLT_RS03460 (WP_012479136.1, 208 aa)
  2 6,7-dimethyl-8-(1-D-ribityl)lumazine + H(+) = 5-amino-6-(D-ribitylamino)uracil + riboflavin
- RibF1, FAD synthase (COG0196; EC 2.7.7.2): SMLT_RS06430 (WP_012479506.1, 315 aa)
  FMN + ATP + H(+) = FAD + diphosphate
Not found in this genome: gch3 (COG2429), ArfB (COG1402), RibCA (COG1731), RifK (COG1339), RibL (COG0615)
